Oxidative phosphorylation in Nothoprocta perdicaria

Class: Energy metabolism. Proteins placed by automatic annotation (unreviewed entries).

Other members. Genes: LOC112949865 (A0A8C6YNE0), ENSNPEG00000001872.1 (A0A8C6YQW1), ENSNPEG00000003927.1 (A0A8C6YU24), LOC112945620 (A0A8C6YWJ1), ENSNPEG00000006442.1 (A0A8C6Z1L3), ENSNPEG00000006491.1 (A0A8C6Z581), LOC112947064 (A0A8C6ZDW9), LOC112956530 (A0A8C6ZS75)
